EMBL GEMs Dysgonomonas gadei ATCC BAA 286: Amino Acid Metabolism
Organism: Dysgonomonas gadei ATCC BAA 286
8 reactions and 6 genes.
The model file names no subsystems; reactions are grouped by the subsystem or pathway that their identifiers have in BiGG, VMH, KEGG or MetaCyc, so a group may be only a fragment of its pathway.

1. L-alanine dehydrogenase (ALAD_L), EC 1.4.1.1
   L-Alanine + H2O + Nicotinamide adenine dinucleotide -> H+ + Nicotinamide adenine dinucleotide - reduced + Ammonium + Pyruvate  (cytosol)
   Genes: WP_006799563.1

2. Carboxyspermidine dehydrogenase (CSPMDDH), EC 1.5.1.43
   L-Aspartate 4-semialdehyde + H+ + Nicotinamide adenine dinucleotide phosphate - reduced + Putrescine -> H2O + Nicotinamide adenine dinucleotide phosphate + Carboxyspermidine  (cytosol)
   Genes: WP_006799688.1

3. Carboxynorspermidine decarboxylase (CSPMDDC), EC 4.1.1.96
   H+ + Carboxyspermidine -> CO2 + Spermidine  (cytosol)
   Genes: WP_006797532.1

4. LL-diaminopimelate aminotransferase (LDAPAT), EC 2.6.1.83
   LL-2,6-Diaminoheptanedioate + 2-Oxoglutarate -> L-Glutamate + H+ + H2O + 2,3,4,5-Tetrahydrodipicolinate  (cytosol)
   Genes: WP_006798509.1

5. Phenylacetate-CoA ligase (hydroxyphenylacetate) (PACCOAL2), EC 6.2.1.-
   ATP + Coenzyme A + 4-Hydroxyphenylacetate -> AMP + Diphosphate + 4 Hydroxyphenylacetyl CoA C29H42N7O18P3S  (cytosol)
   Genes: WP_006797763.1

6. Phenylacetate-CoA ligase (indoleacetate) (PACCOAL3)
   ATP + Coenzyme A + Indole 3 acetate -> AMP + Diphosphate + S-2-(indol-3-yl)acetyl-CoA  (cytosol)
   Genes: WP_006797763.1

7. PUTA3, EC 1.2.1.88
   L-Glutamate 5-semialdehyde + H2O + Nicotinamide adenine dinucleotide -> L-Glutamate + 2 H+ + Nicotinamide adenine dinucleotide - reduced  (cytosol)
   Genes: WP_006799911.1

8. Phosphoserine:homoserine phosphotransferase (STPT1)
   L-Homoserine + O-Phospho-L-serine -> O-Phospho-L-homoserine + L-Serine  (cytosol)

Genes: WP_006799563.1, WP_006797532.1, WP_006799688.1, WP_006798509.1, WP_006797763.1, WP_006799911.1